Organism: Durio zibethinus
Source: MapMan bin assignment (PLAZA 5.0)

Genes assigned to this bin (3):
- Duzib160G0652
- Duzib192G0083
- Duzib235G0074

MapMan bin: Vesicle trafficking > post-Golgi trafficking > target membrane fusion > membrane fusion complexes > Qc-type SNARE components > SYP6-group component
Identifier: 22.3.5.1.4.2
Parent bin: Vesicle trafficking > post-Golgi trafficking > target membrane fusion > membrane fusion complexes > Qc-type SNARE components
